Urate degradation in Pseudomonas linyingensis

Class: Purine metabolism. Proteins placed by automatic annotation (unreviewed entries).

Sub-pathway: (S)-allantoin from urate
Step 3 of 3: 2-oxo-4-hydroxy-4-carboxy-5-ureidoimidazoline decarboxylase (EC 4.1.1.97). Genes: SAMN05216201_108105 (A0A1H6YRJ0)
  5-hydroxy-2-oxo-4-ureido-2,5-dihydro-1H-imidazole-5-carboxylate + H(+) = (S)-allantoin + CO2 [RHEA:26301]
